Glycine cleavage in Thalassospiraceae bacterium LMO-JJ14

Genome GCA_021555105.2 (Alphaproteobacteria); 5 of 5 orthologous groups present.

- GcvP1, Glycine cleavage system protein P (pyridoxal-binding), N-terminal domain (COG0403; EC 1.4.4.2): L2D14_06155 (WNK01004.1, 962 aa)
  N(6)-[(R)-lipoyl]-L-lysyl-[glycine-cleavage complex H protein] + glycine + H(+) = N(6)-[(R)-S(8)-aminomethyldihydrolipoyl]-L-lysyl-[glycine-cleavage complex H protein] + CO2
- GcvP2, Glycine cleavage system protein P (pyridoxal-binding), C-terminal domain (COG1003; EC 1.4.4.2): L2D14_06155 (WNK01004.1, 962 aa)
  N(6)-[(R)-lipoyl]-L-lysyl-[glycine-cleavage complex H protein] + glycine + H(+) = N(6)-[(R)-S(8)-aminomethyldihydrolipoyl]-L-lysyl-[glycine-cleavage complex H protein] + CO2
- GcvT, Glycine cleavage system protein T (aminomethyltransferase) (COG0404; EC 2.1.2.10): L2D14_06165 (WNK01006.1, 371 aa), L2D14_07445 (WNK01253.1, 369 aa), L2D14_08220 (WNK01406.1, 855 aa), L2D14_08330 (WNK01428.1, 1003 aa), L2D14_16740 (WNJ99505.1, 814 aa), L2D14_16975 (WNJ99549.1, 992 aa)
  N(6)-[(R)-S(8)-aminomethyldihydrolipoyl]-L-lysyl-[protein] + (6S)-5,6,7,8-tetrahydrofolate = N(6)-[(R)-dihydrolipoyl]-L-lysyl-[protein] + (6R)-5,10-methylene-5,6,7,8-tetrahydrofolate + NH4(+)
- GcvH, Glycine cleavage system protein H (lipoate-binding) (COG0509): L2D14_06160 (WNK01005.1, 125 aa), L2D14_13765 (WNJ98935.1, 146 aa)
- Lpd, Dihydrolipoyl dehydrogenase (COG1249; EC 1.8.1.4): L2D14_00595 (WNJ99940.1, 455 aa), L2D14_03640 (WNK00523.1, 475 aa), L2D14_11035 (WNJ98404.1, 468 aa), L2D14_17615 (WNJ99668.1, 469 aa), L2D14_18215 (WNJ99780.1, 467 aa)
  N(6)-[(R)-dihydrolipoyl]-L-lysyl-[protein] + NAD(+) = N(6)-[(R)-lipoyl]-L-lysyl-[protein] + NADH + H(+)
